Pathway: Styrene degradation - Piscinibacterium candidicorallinum
KEGG pathway pcaz00643
Organism: Piscinibacterium candidicorallinum (Prokaryotes > Bacteria > Betaproteobacteria > Piscinibacterium)
Genes are placed on KEGG's reference pathway by orthology. The organism may not use every step.
Only part of this genome's gene assignments is listed here.
Class: Metabolism > Xenobiotics biodegradation and metabolism

Reactions:
- 4-Maleylacetoacetate <=> 4-Fumarylacetoacetate (R03181, EC 5.2.1.2). Catalysed by maleylacetoacetate isomerase: maiA (ACMDW7_06910).
